O-Antigen nucleotide sugar biosynthesis - Oceanimonas sp. GK1
KEGG pathway oce00541
Organism: Oceanimonas sp. GK1 (Prokaryotes > Bacteria > other Gammaproteobacteria > Oceanimonas)
Genes are placed on KEGG's reference pathway by orthology. The organism may not use every step.
Class: Metabolism > Glycan biosynthesis and metabolism

ADP-LDmanHep biosynthesis, sedoheptulose-7P => ADP-LDmanHep (module M00064, complete in this genome):
1. Sedoheptulose 7-phosphate <=> D-glycero-beta-D-manno-Heptose 7-phosphate (R05645, EC 5.3.1.28). Catalysed by D-sedoheptulose 7-phosphate isomerase: GU3_06335.
2. D-glycero-beta-D-manno-Heptose 7-phosphate => D-glycero-beta-D-manno-Heptose 1,7-bisphosphate. ATP + D-glycero-beta-D-manno-Heptose 7-phosphate <=> ADP + D-glycero-beta-D-manno-Heptose 1,7-bisphosphate (R05646, EC 2.7.1.167). Catalysed by D-beta-D-heptose 7-phosphate kinase / D-beta-D-heptose 1-phosphate adenosyltransferase: GU3_15620.
3. D-glycero-beta-D-manno-Heptose 1,7-bisphosphate => D-glycero-beta-D-manno-Heptose 1-phosphate. D-glycero-beta-D-manno-Heptose 1,7-bisphosphate + H2O <=> D-glycero-beta-D-manno-Heptose 1-phosphate + Orthophosphate (R05647, EC 3.1.3.82). Catalysed by D-glycero-D-manno-heptose 1,7-bisphosphate phosphatase: GU3_03970.
4. D-glycero-beta-D-manno-Heptose 1-phosphate => ADP-D-glycero-beta-D-manno-heptose. ATP + D-glycero-beta-D-manno-Heptose 1-phosphate <=> Diphosphate + ADP-D-glycero-beta-D-manno-heptose (R05644, EC 2.7.7.70). Catalysed by D-beta-D-heptose 7-phosphate kinase / D-beta-D-heptose 1-phosphate adenosyltransferase: GU3_15620.
5. ADP-D-glycero-beta-D-manno-heptose <=> ADP-L-glycero-beta-D-manno-heptose (R05176, EC 5.1.3.20). Catalysed by ADP-L-glycero-D-manno-heptose 6-epimerase: GU3_03230.

CMP-KDO biosynthesis, ribulose-5P => CMP-KDO (module M00063, complete in this genome):
1. D-Ribulose 5-phosphate <=> D-Arabinose 5-phosphate. D-Arabinose 5-phosphate <=> D-Ribulose 5-phosphate (R01530, EC 5.3.1.13). Catalysed by arabinose-5-phosphate isomerase: GU3_04185.
2. D-Arabinose 5-phosphate => 3-Deoxy-D-manno-octulosonate 8-phosphate. 3-Deoxy-D-manno-octulosonate 8-phosphate + Orthophosphate <=> Phosphoenolpyruvate + D-Arabinose 5-phosphate + H2O (R03254, EC 2.5.1.55). Catalysed by 2-dehydro-3-deoxyphosphooctonate aldolase (KDO 8-P synthase): GU3_06280.
3. 3-Deoxy-D-manno-octulosonate 8-phosphate => 3-Deoxy-D-manno-octulosonate. 3-Deoxy-D-manno-octulosonate 8-phosphate + H2O <=> 3-Deoxy-D-manno-octulosonate + Orthophosphate (R03350, EC 3.1.3.45). Catalysed by 3-deoxy-D-manno-octulosonate 8-phosphate phosphatase (KDO 8-P phosphatase): GU3_04180.
4. 3-Deoxy-D-manno-octulosonate => CMP-3-deoxy-D-manno-octulosonate. CTP + 3-Deoxy-D-manno-octulosonate <=> Diphosphate + CMP-3-deoxy-D-manno-octulosonate (R03351, EC 2.7.7.38). Catalysed by 3-deoxy-manno-octulosonate cytidylyltransferase (CMP-KDO synthetase): GU3_09265.

dTDP-L-Rha biosynthesis, Glc-1P => dTDP-L-Rha (module M00793, complete in this genome):
1. D-Glucose 1-phosphate => dTDP-glucose. dTTP + D-Glucose 1-phosphate <=> Diphosphate + dTDP-glucose (R02328, EC 2.7.7.24). Catalysed by glucose-1-phosphate thymidylyltransferase: GU3_12855, GU3_14795.
2. dTDP-glucose => dTDP-4-oxo-6-deoxy-D-glucose. dTDP-glucose <=> dTDP-4-oxo-6-deoxy-D-glucose + H2O (R06513, EC 4.2.1.46). Catalysed by dTDP-glucose 4,6-dehydratase: GU3_12860, GU3_14785.
3. dTDP-4-oxo-6-deoxy-D-glucose <=> dTDP-4-dehydro-beta-L-rhamnose (R06514, EC 5.1.3.13). Catalysed by dTDP-4-dehydrorhamnose 3,5-epimerase: GU3_14800.
4. dTDP-4-dehydro-beta-L-rhamnose => dTDP-L-rhamnose. dTDP-L-rhamnose + NADP+ <=> dTDP-4-dehydro-beta-L-rhamnose + NADPH + H+ (R02777, EC 1.1.1.133). Catalysed by dTDP-4-dehydrorhamnose reductase: GU3_14790.

UDP-L-FucNAc biosynthesis, UDP-GlcNAc => UDP-L-FucNAc (module M00923, complete in this genome):
1. UDP-N-acetyl-alpha-D-glucosamine => UDP-2-acetamido-2,6-dideoxy-beta-L-arabino-hexos-4-ulose. UDP-N-acetyl-alpha-D-glucosamine <=> UDP-2-acetamido-2,6-dideoxy-beta-L-arabino-hexos-4-ulose + H2O (R09697, EC 4.2.1.115). Catalysed by UDP-N-acetylglucosamine 4,6-dehydratase: GU3_12830; UDP-N-acetylglucosamine 4,6-dehydratase: GU3_13395.
2. UDP-2-acetamido-2,6-dideoxy-beta-L-arabino-hexos-4-ulose <=> UDP-2-acetamido-2,6-dideoxy-beta-L-lyxo-4-hexulose (R12553, EC 1.1.1.367). Catalysed by UDP-2-acetamido-2,6-beta-L-arabino-hexul-4-ose reductase: GU3_12825.
3. UDP-2-acetamido-2,6-dideoxy-beta-L-lyxo-4-hexulose => UDP-2-acetamido-2,6-dideoxy-beta-L-talose. UDP-2-acetamido-2,6-dideoxy-beta-L-lyxo-4-hexulose + NADPH + H+ <=> UDP-2-acetamido-2,6-dideoxy-beta-L-talose + NADP+ (R12552, EC 1.1.1.367). Catalysed by UDP-2-acetamido-2,6-beta-L-arabino-hexul-4-ose reductase: GU3_12825.
4. UDP-2-acetamido-2,6-dideoxy-beta-L-talose <=> UDP-N-acetyl-beta-L-fucosamine (R10676, EC 5.1.3.28). Catalysed by UDP-N-acetyl-L-fucosamine synthase: GU3_12820.

UDP-QuiNAc biosynthesis, UDP-GlcNAc => UDP-QuiNAc (module M01009, complete in this genome):
1. UDP-N-acetyl-alpha-D-glucosamine => UDP-2-acetamido-4-dehydro-2,6-dideoxyglucose. UDP-N-acetyl-alpha-D-glucosamine <=> UDP-2-acetamido-4-dehydro-2,6-dideoxyglucose + H2O (R10266, EC 4.2.1.135). Catalysed by UDP-N-acetylglucosamine 4,6-dehydratase: GU3_12795; UDP-N-acetylglucosamine 4,6-dehydratase: GU3_13395.
2. UDP-2-acetamido-4-dehydro-2,6-dideoxyglucose => UDP-2-acetamido-2,6-dideoxy-alpha-D-glucose. UDP-2-acetamido-4-dehydro-2,6-dideoxyglucose + NADPH + H+ <=> UDP-2-acetamido-2,6-dideoxy-alpha-D-glucose + NADP+ (R12556, EC 1.1.1.426). Catalysed by UDP-N-acetyl-alpha-D-quinovosamine dehydrogenase: GU3_12805. Alternatively: UDP-2-acetamido-4-dehydro-2,6-dideoxyglucose + NADH + H+ <=> UDP-2-acetamido-2,6-dideoxy-alpha-D-glucose + NAD+ (R12760, EC 1.1.1.426). Catalysed by UDP-N-acetyl-alpha-D-quinovosamine dehydrogenase: GU3_12805.

CMP-8eLeg5Ac7Ac biosynthesis, UDP-GlcNAc => CMP-8eLeg5Ac7Ac (module M01008, partly present):
1. UDP-N-acetyl-alpha-D-glucosamine => UDP-2-acetamido-2,6-dideoxy-beta-L-arabino-hexos-4-ulose. Reaction R09697 (GU3_12830, GU3_13395), as in step 1 of module M00923.
2. UDP-2-acetamido-2,6-dideoxy-beta-L-arabino-hexos-4-ulose => UDP-4-amino-4,6-dideoxy-N-acetyl-beta-L-idosamine. UDP-2-acetamido-2,6-dideoxy-beta-L-arabino-hexos-4-ulose + L-Glutamate <=> UDP-4-amino-4,6-dideoxy-N-acetyl-beta-L-idosamine + 2-Oxoglutarate (R12606, EC 2.6.1.-). Catalysed by UDP-4-amino-4,6-dideoxy-N-acetyl-beta-L-idosamine transaminase / UDP-N-acetylbacillosamine transaminase: GU3_13400.
3. UDP-4-amino-4,6-dideoxy-N-acetyl-beta-L-idosamine => UDP-2,4-diacetamido-2,4,6-trideoxy-beta-L-idose. UDP-4-amino-4,6-dideoxy-N-acetyl-beta-L-idosamine + Acetyl-CoA <=> UDP-2,4-diacetamido-2,4,6-trideoxy-beta-L-idose + CoA (R12561, EC 2.3.1.-). Catalysed by UDP-4-amino-4,6-dideoxy-N-acetyl-beta-L-idosamine acetyltransferase: GU3_13415.
4. UDP-2,4-diacetamido-2,4,6-trideoxy-beta-L-idose <=> UDP-2,4-diacetamido-2,4,6-trideoxy-beta-L-gulose (R12563, EC 5.1.3.-). Catalysed by UDP-2,4-diacetamido-2,4,6-trideoxy-beta-L-idose 2-epimerase: GU3_13405.
5. UDP-2,4-diacetamido-2,4,6-trideoxy-beta-L-gulose => 2,4-Diacetamido-2,4,6-trideoxy-beta-L-gulose. Reaction R12564. No gene is listed for this step.
6. 2,4-Diacetamido-2,4,6-trideoxy-beta-L-gulose => 5,7-Diacetamido-3,5,7,9-tetradeoxy-L-glycero-D-galacto-non-2-ulosonic acid. 2,4-Diacetamido-2,4,6-trideoxy-beta-L-gulose + Phosphoenolpyruvate + H2O <=> 5,7-Diacetamido-3,5,7,9-tetradeoxy-L-glycero-D-galacto-non-2-ulosonic acid + Orthophosphate (R12565, EC 2.5.1.-). Catalysed by 2,4-diacetamido-2,4,6-trideoxy-beta-L-gulose transferase: GU3_13410.
7. 5,7-Diacetamido-3,5,7,9-tetradeoxy-L-glycero-D-galacto-non-2-ulosonic acid => CMP-5,7-diacetamido-3,5,7,9-tetradeoxy-L-glycero-D-galacto-non-2-ulosonic acid. Reaction R12568. No gene is listed for this step.

GDP-DDmanHep biosynthesis, sedoheptulose-7P => GDP-DDmanHep (module M01028, partly present):
1. Sedoheptulose 7-phosphate <=> D-glycero-alpha-D-manno-Heptose 7-phosphate (R09769, EC 5.3.1.28). Catalysed by D-sedoheptulose 7-phosphate isomerase: GU3_06335.
2. D-glycero-alpha-D-manno-Heptose 7-phosphate => D-glycero-alpha-D-manno-Heptose 1,7-bisphosphate. Reaction R09770. No gene is listed for this step.
3. D-glycero-alpha-D-manno-Heptose 1,7-bisphosphate => D-glycero-alpha-D-manno-Heptose 1-phosphate. D-glycero-alpha-D-manno-Heptose 1,7-bisphosphate + H2O <=> D-glycero-alpha-D-manno-Heptose 1-phosphate + Orthophosphate (R09771, EC 3.1.3.83). Catalysed by D-glycero-D-manno-heptose 1,7-bisphosphate phosphatase: GU3_03970.
4. D-glycero-alpha-D-manno-Heptose 1-phosphate => GDP-D-glycero-alpha-D-manno-heptose. Reaction R09772. No gene is listed for this step.

Further reactions:
* UDP-2-acetamido-4-dehydro-2,6-dideoxyglucose => UDP-2-acetamido-4-amino-2,4,6-trideoxy-alpha-D-glucose. UDP-2-acetamido-4-amino-2,4,6-trideoxy-alpha-D-glucose + 2-Oxoglutarate <=> UDP-2-acetamido-4-dehydro-2,6-dideoxyglucose + L-Glutamate (R04529, EC 2.6.1.34). Catalysed by UDP-4-amino-4,6-dideoxy-N-acetyl-beta-L-idosamine transaminase / UDP-N-acetylbacillosamine transaminase: GU3_13400.
* D-Mannose 1-phosphate <=> GDP-mannose. GTP + D-Mannose 1-phosphate <=> Diphosphate + GDP-mannose (R00885, EC 2.7.7.13). Catalysed by mannose-1-phosphate guanylyltransferase / mannose-6-phosphate isomerase: GU3_14715.
* D-Glucose 1-phosphate <=> UDP-glucose. UTP + D-Glucose 1-phosphate <=> Diphosphate + UDP-glucose (R00289, EC 2.7.7.9). Catalysed by UTP--glucose-1-phosphate uridylyltransferase: GU3_07505.
* N-Acetyl-alpha-D-glucosamine 1-phosphate => UDP-N-acetyl-alpha-D-glucosamine. UTP + N-Acetyl-alpha-D-glucosamine 1-phosphate <=> Diphosphate + UDP-N-acetyl-alpha-D-glucosamine (R00416, EC 2.7.7.23). Catalysed by bifunctional UDP-N-acetylglucosamine pyrophosphorylase / glucosamine-1-phosphate N-acetyltransferase: GU3_02265.

Modules complete in this genome:
* CMP-KDO biosynthesis, ribulose-5P => CMP-KDO (M00063)
* ADP-LDmanHep biosynthesis, sedoheptulose-7P => ADP-LDmanHep (M00064)
* dTDP-L-Rha biosynthesis, Glc-1P => dTDP-L-Rha (M00793)
* UDP-L-FucNAc biosynthesis, UDP-GlcNAc => UDP-L-FucNAc (M00923)
* UDP-QuiNAc biosynthesis, UDP-GlcNAc => UDP-QuiNAc (M01009)
